Thiamine diphosphate biosynthesis in Bermanella marisrubri

Class: Cofactor biosynthesis. Proteins placed by automatic annotation (unreviewed entries).

Sub-pathway: thiamine phosphate from 4-amino-2-methyl-5-diphosphomethylpyrimidine and 4-methyl-5-(2-phosphoethyl)-thiazole
Step 1 of 1: thiamine phosphate synthase (EC 2.5.1.3). Genes: thiE (RED65_02128, Q1MYG4)
  2-(2-carboxy-4-methylthiazol-5-yl)ethyl phosphate + 4-amino-2-methyl-5-(diphosphooxymethyl)pyrimidine + 2 H(+) = thiamine phosphate + CO2 + diphosphate [RHEA:47848]
  4-methyl-5-(2-phosphooxyethyl)-thiazole + 4-amino-2-methyl-5-(diphosphooxymethyl)pyrimidine + H(+) = thiamine phosphate + diphosphate [RHEA:22328]
  2-[(2R,5Z)-2-carboxy-4-methylthiazol-5(2H)-ylidene]ethyl phosphate + 4-amino-2-methyl-5-(diphosphooxymethyl)pyrimidine + 2 H(+) = thiamine phosphate + CO2 + diphosphate [RHEA:47844]

Sub-pathway: thiamine diphosphate from thiamine phosphate
Step 1 of 1: thiamine-phosphate kinase (EC 2.7.4.16). Genes: thiL (RED65_16056, Q1N2P0)
  thiamine phosphate + ATP = thiamine diphosphate + ADP [RHEA:15913]

Not placed at a step:
Member: tRNA uracil 4-sulfurtransferase (EC 2.8.1.4). Genes: thiI (RED65_01625, Q1N4K9)
  [ThiI sulfur-carrier protein]-S-sulfanyl-L-cysteine + a uridine in tRNA + 2 reduced [2Fe-2S]-[ferredoxin] + ATP + H(+) = [ThiI sulfur-carrier protein]-L-cysteine + a 4-thiouridine in tRNA + 2 oxidized [2Fe-2S]-[ferredoxin] + AMP + diphosphate [RHEA:24176]
  [ThiS sulfur-carrier protein]-C-terminal Gly-Gly-AMP + S-sulfanyl-L-cysteinyl-[cysteine desulfurase] + AH2 = [ThiS sulfur-carrier protein]-C-terminal-Gly-aminoethanethioate + L-cysteinyl-[cysteine desulfurase] + A + AMP + 2 H(+) [RHEA:43340]
Member: phosphomethylpyrimidine synthase (EC 4.1.99.17). Genes: thiC (RED65_02148, Q1MYG0)
  5-amino-1-(5-phospho-beta-D-ribosyl)imidazole + S-adenosyl-L-methionine = 4-amino-2-methyl-5-(phosphooxymethyl)pyrimidine + CO + 5'-deoxyadenosine + formate + L-methionine + 3 H(+) [RHEA:24840]
Member: thiazole synthase (EC 2.8.1.10). Genes: thiG (RED65_02133, Q1MYG3)
  [ThiS sulfur-carrier protein]-C-terminal-Gly-aminoethanethioate + 2-iminoacetate + 1-deoxy-D-xylulose 5-phosphate = [ThiS sulfur-carrier protein]-C-terminal Gly-Gly + 2-[(2R,5Z)-2-carboxy-4-methylthiazol-5(2H)-ylidene]ethyl phosphate + 2 H2O + H(+) [RHEA:26297]
